Biotin biosynthesis in Ktedonobacterales bacterium

Genome GCA_030167145.1 (Chloroflexota); 4 of 8 orthologous groups present.

- UbiE, Ubiquinone/menaquinone biosynthesis C-methylase UbiE/MenG (COG2226): OJF49_000004 (WIG57260.1, 191 aa), OJF49_000377 (WIG57632.1, 396 aa), OJF49_000565 (WIG57820.1, 301 aa), OJF49_000824 (WIG58079.1, 229 aa), OJF49_000913 (WIG58168.1, 288 aa), OJF49_000926 (WIG58181.1, 98 aa), OJF49_001743 (WIG58996.1, 302 aa), OJF49_002119 (WIG59372.1, 309 aa), OJF49_002288 (WIG59541.1, 208 aa), OJF49_002359 (WIG59612.1, 233 aa), OJF49_002373 (WIG59626.1, 296 aa), OJF49_002376 (WIG59629.1, 422 aa), OJF49_002433 (WIG59686.1, 354 aa), OJF49_002490 (WIG59743.1, 301 aa), OJF49_002574 (WIG59827.1, 263 aa), OJF49_002630 (WIG59882.1, 285 aa), OJF49_002682 (WIG59934.1, 273 aa), OJF49_002766 (WIG60018.1, 280 aa), OJF49_002922 (WIG60174.1, 251 aa), OJF49_003096 (WIG60348.1, 281 aa), OJF49_003116 (WIG60368.1, 272 aa), OJF49_003339 (WIG60591.1, 364 aa), OJF49_003572 (WIG60824.1, 249 aa), OJF49_003624 (WIG60876.1, 253 aa), OJF49_004228 (WIG61480.1, 283 aa), OJF49_004317 (WIG61569.1, 305 aa), OJF49_004458 (WIG61710.1, 264 aa), OJF49_004811 (WIG62062.1, 267 aa)
- CypX, Cytochrome P450 (COG2124; EC 1.14.14.46): OJF49_002500 (WIG59753.1, 419 aa), OJF49_002847 (WIG60099.1, 413 aa), OJF49_003831 (WIG61083.1, 461 aa), OJF49_003944 (WIG61196.1, 449 aa), OJF49_003961 (WIG61213.1, 446 aa)
  a C2-C8-saturated long-chain fatty acyl-[ACP] + 2 reduced [flavodoxin] + 3 O2 = 6-carboxyhexanoyl-[ACP] + a fatty aldehyde + 2 oxidized [flavodoxin] + 3 H2O + 3 H(+)
- BioA, Adenosylmethionine-8-amino-7-oxononanoate aminotransferase (COG0161; EC 2.6.1.62): OJF49_000567 (WIG57822.1, 430 aa), OJF49_001644 (WIG58897.1, 457 aa)
  (8S)-8-amino-7-oxononanoate + S-adenosyl-L-methionine = S-adenosyl-4-methylsulfanyl-2-oxobutanoate + (7R,8S)-7,8-diammoniononanoate
- BirA2, Biotin-protein ligase (COG0340; EC 6.3.4.15): OJF49_004343 (WIG61595.1, 267 aa)
  biotin + L-lysyl-[protein] + ATP = N(6)-biotinyl-L-lysyl-[protein] + AMP + diphosphate + H(+)
Not found in this genome: BioW (COG1424), BioF (COG0156), BioD (COG0132), BioB (COG0502)
